Lysine biosynthesis in Halovivax ruber XH-70

Genome GCF_000328525.1 (Euryarchaeota); 7 of 12 orthologous groups present.

- MetL1, Aspartate kinase (COG0527; EC 2.7.2.4): HALRU_RS15510 (WP_015302335.1, 392 aa)
- Asd, Aspartate-semialdehyde dehydrogenase (COG0136; EC 1.2.1.11): HALRU_RS08275 (WP_015300953.1, 345 aa)
- DapA, 4-hydroxy-tetrahydrodipicolinate synthase (COG0329; EC 4.3.3.7): HALRU_RS11930 (WP_015301643.1, 289 aa)
- AbgB, N-acetyldiaminopimelate deacetylase (COG1473; EC 3.5.1.47): HALRU_RS12045 (WP_015301666.1, 424 aa)
- ARO8, 2-aminoadipate aminotransferase (COG1167; EC 2.6.1.39): HALRU_RS08895 (WP_015301062.1, 402 aa)
- LysX, LysW-2-aminoadipate ligase (COG0189; EC 6.3.2.43): HALRU_RS01910 (WP_015299732.1, 294 aa), HALRU_RS02135 (WP_015299776.1, 291 aa), HALRU_RS06350 (WP_015300576.1, 445 aa)
- Lys2b, 2-aminoadipate reductase (COG3320; EC 1.2.1.31): HALRU_RS10320 (WP_015301330.1, 377 aa)
Not found in this genome: DapB (COG0289), DapD (COG2171), DapF (COG0253), LysA (COG0019), Saccharopine reductase (COG1748)
